Organism: Xenorhabdus koppenhoeferi. Proteins placed by automatic annotation (unreviewed entries).

Sub-pathway: L-leucine from 3-methyl-2-oxobutanoate
Step 1 of 4: 2-isopropylmalate synthase (EC 2.3.3.13). Genes: leuA (SAMN05421784_12016, A0A1I7IDX6)
  3-methyl-2-oxobutanoate + acetyl-CoA + H2O = (2S)-2-isopropylmalate + CoA + H(+) [RHEA:21524]
Step 3 of 4: 3-isopropylmalate dehydrogenase (EC 1.1.1.85). Genes: leuB (SAMN05421784_12015, A0A1I7IDP9)
  (2R,3S)-3-isopropylmalate + NAD(+) = 4-methyl-2-oxopentanoate + CO2 + NADH [RHEA:32271]
Step 4 of 4: branched-chain-amino-acid transaminase (EC 2.6.1.42). Genes: ilvE (SAMN05421784_1099, A0A1I7GM13)
  L-leucine + 2-oxoglutarate = 4-methyl-2-oxopentanoate + L-glutamate [RHEA:18321]
  L-valine + 2-oxoglutarate = 3-methyl-2-oxobutanoate + L-glutamate [RHEA:24813]
  L-isoleucine + 2-oxoglutarate = (S)-3-methyl-2-oxopentanoate + L-glutamate [RHEA:24801]

Pathway: L-leucine biosynthesis (amino-acid biosynthesis) in Xenorhabdus koppenhoeferi.
